One subsystem of AGORA2 Dyadobacter beijingensis DSM 21582, a genome-scale metabolic model of Dyadobacter beijingensis DSM 21582, version 2.01: 21 reactions and 18 genes.

reaction | equation | compartment | EC | gene rule | PMID
D-Fructose 1-Phosphate D-Glyceraldehyde-3-Phosphate-Lyase | D-Fructose 1-phosphate <=> Dihydroxyacetone phosphate + D-Glyceraldehyde | cytosol | 4.1.2.13 | g.29596.CDS.397 or g.29596.CDS.4694 | -
L-fuculose 1-phosphate aldolase | L-Fuculose 1-phosphate <=> Dihydroxyacetone phosphate + (S)-lactaldehyde | cytosol | 4.1.2.17 | - | -
Rhamnulose-1-phosphate aldolase | L-Rhamnulose 1-phosphate <=> Dihydroxyacetone phosphate + (S)-lactaldehyde | cytosol | 4.1.2.19 | g.29596.CDS.2439 and g.29596.CDS.2439 | -
Triokinase | ATP + D-Glyceraldehyde => ADP + Glyceraldehyde 3-phosphate + H+ | cytosol | 2.7.1.28 | g.29596.CDS.2623 | -
L-fucose isomerase | L-fucose <=> L-fuculose | cytosol | 5.3.1.25 | - | -
L-fuculokinase | ATP + L-fuculose => ADP + L-Fuculose 1-phosphate + H+ | cytosol | 2.7.1.51 | - | -
Fucokinase | ATP + L-fucose => ADP + L-Fucose 1-phosphate + H+ | cytosol | 2.7.1.52 | g.29596.CDS.2614 | -
Hexokinase (D-Mannose:ATP) | ATP + D-Mannose => ADP + H+ + D-Mannose 6-phosphate | cytosol | 2.7.1.1, 2.7.1.7 | - | -
Mannose-6-Phosphate Isomerase | D-Mannose 6-phosphate <=> D-Fructose 6-phosphate | cytosol | 5.3.1.8 | - | -
mannitol-1-phosphate 5-dehydrogenase | D-Mannitol 1-phosphate + NAD+ <=> D-Fructose 6-phosphate + H+ + NADH | cytosol | 1.1.1.17 | - | -
UTP:D-Fructose-6-Phosphate 1-Phosphotransferase | D-Fructose 6-phosphate + UTP => D-Fructose 1,6-bisphosphate + H+ + UDP | cytosol | - | g.29596.CDS.3294 | -
Phosphomannomutase | D-Mannose 1-phosphate <=> D-Mannose 6-phosphate | cytosol | 5.4.2.8 | g.29596.CDS.1330 | -
Mannose-1-Phosphate Guanylyltransferase (GDP) | GDP + H+ + D-Mannose 1-phosphate => GDP-alpha-D-mannose(2-) + phosphate | cytosol | 2.7.7.22 | g.29596.CDS.6004 or g.29596.CDS.6004 | -
GDP-D-Mannose Dehydratase | GDP-alpha-D-mannose(2-) => GDP-4-dehydro-6-deoxy-alpha-D-mannose(2-) + H2O | cytosol | 4.2.1.47 | g.29596.CDS.6120 | -
GDP-L-Fucose Synthase | GDP-4-dehydro-6-deoxy-alpha-D-mannose(2-) + H+ + NADPH => GDP-L-fucose(2-) + NADP+ | cytosol | 1.1.1.271 | g.29596.CDS.4121 | -
Alpha-galactosidase (EC 3.2.1.22) | H2O + mannotriose (beta-1,4) <=> D-Galactose + Melibiose | cytosol | 3.2.1.22 | g.29596.CDS.2185 or g.29596.CDS.2587 or g.29596.CDS.3730 | -
L-rhamnose isomerase | L-Rhamnose <=> L-Rhamnulose | cytosol | 5.3.1.14 | g.29596.CDS.2262 or g.29596.CDS.2262 | -
rhamnulokinase | ATP + L-Rhamnulose => ADP + H+ + L-Rhamnulose 1-phosphate | cytosol | 2.7.1.5 | - | -
D-Sorbitol Dehydrogenase (D-Fructose Producing) | NAD+ + D-glucitol => D-Fructose + H+ + NADH | cytosol | 1.1.1.14, 1.1.1.15 | g.29596.CDS.4933 or g.29596.CDS.1698 | -
Hexokinase (D-Fructose:ATP) | ATP + D-Fructose => ADP + D-Fructose 6-phosphate + H+ | cytosol | 2.7.1.1, 2.7.1.4 | - | -
xylose isomerase | D-glucose <=> D-Fructose | cytosol | 5.3.1.5 | g.29596.CDS.2759 or g.29596.CDS.3370 | -

Subsystem: Fructose and mannose metabolism